L-isoleucine biosynthesis in Olsenella profusa F0195

Class: Amino-acid biosynthesis. Proteins placed by automatic annotation (unreviewed entries).

Sub-pathway: 2-oxobutanoate from L-threonine
Step 1 of 1: threonine ammonia-lyase (EC 4.3.1.19). Genes: ilvA (HMPREF1316_1409, U2VBR6)
  L-threonine = 2-oxobutanoate + NH4(+) [RHEA:22108]

Sub-pathway: L-isoleucine from 2-oxobutanoate
Step 1 of 4: acetolactate synthase (EC 2.2.1.6). Genes: ilvB_1 (HMPREF1316_1405, U2TUG2), ilvB_2 (HMPREF1316_1408, U2TV95), ilvN (HMPREF1316_1406, U2V3U1)
  2 pyruvate + H(+) = (2S)-2-acetolactate + CO2 [RHEA:25249]
Step 2 of 4: ketol-acid reductoisomerase (NADP(+)) (EC 1.1.1.86); ketol-acid reductoisomerase [NAD(P)(+)] (EC 1.1.1.383). Genes: ilvC (HMPREF1316_1407, U2TUH1)
  (2R)-2,3-dihydroxy-3-methylbutanoate + NADP(+) = (2S)-2-acetolactate + NADPH + H(+) [RHEA:22068]
  (2R,3R)-2,3-dihydroxy-3-methylpentanoate + NADP(+) = (S)-2-ethyl-2-hydroxy-3-oxobutanoate + NADPH + H(+) [RHEA:13493]
Step 3 of 4: dihydroxy-acid dehydratase (EC 4.2.1.9). Genes: ilvD (HMPREF1316_1410, U2TAB0)
  (2R)-2,3-dihydroxy-3-methylbutanoate = 3-methyl-2-oxobutanoate + H2O [RHEA:24809]
  (2R,3R)-2,3-dihydroxy-3-methylpentanoate = (S)-3-methyl-2-oxopentanoate + H2O [RHEA:27694]
Step 4 of 4: branched-chain-amino-acid transaminase (EC 2.6.1.42). Genes: ilvE (HMPREF1316_1132, U2VDP8)
  L-leucine + 2-oxoglutarate = 4-methyl-2-oxopentanoate + L-glutamate [RHEA:18321]
  L-isoleucine + 2-oxoglutarate = (S)-3-methyl-2-oxopentanoate + L-glutamate [RHEA:24801]
  L-valine + 2-oxoglutarate = 3-methyl-2-oxobutanoate + L-glutamate [RHEA:24813]
